Secondary metabolism

Organism: Pisum sativum
Source: Plant Reactome R-PSA-2744344; GO: secondary metabolite biosynthetic process (GO:0044550)

Inferred computationally, by protein orthology, from the curated rice pathway; names of forms and residue numbers follow that pathway's proteins.

Part of: Metabolism and regulation
Sub-pathways:
- 13-LOX and 13-HPL pathway
- Anthocyanin biosynthesis (delphinidin 3-O-glucoside)
- Anthocyanin biosynthesis (pelargonidin 3-O-glucoside, cyanidin 3-O-glucoside)
- Carotenoid biosynthesis
- Coumarin biosynthesis (via 2-coumarate)
- Divinyl ether biosynthesis II (13-LOX)
- Ent-kaurene biosynthesis
- Flavonoid biosynthesis
- Galactosylcyclitol biosynthesis
- Geranylgeranyldiphosphate biosynthesis II (plastidic)
- Hydroxycinnamic acid serotonin amides biosynthesis
- Kievitone biosynthesis
- Lactucaxanthin biosynthesis
- Leucodelphinidin biosynthesis
- Leucopelargonidin and leucocyanidin biosynthesis
- Linear furanocoumarin biosynthesis
- Lycopene catabolism
- Maackiain biosynthesis
- Medicarpin biosynthesis
- Mevalonate pathway
- Momilactone biosynthesis
- Monoterpene biosynthesis
- Myo-inositol biosynthesis
- Oleoresin monoterpene volatiles biosynthesis
- Oleoresin sesquiterpene volatiles biosynthesis
- Oryzalexin A-F biosynthesis
- Oryzalexin S biosynthesis
- Oryzalide A biosynthesis
- Phaseic acid biosynthesis
- Phenylpropanoid biosynthesis, initial reactions
- Phenylpropanoid biosynthesis
- Phytic acid biosynthesis
- Phytocassane biosynthesis
- Phytyl-PP biosynthesis
- Polyisoprenoid biosynthesis
- Salicylate biosynthesis
- Secologanin and strictosidine biosynthesis
- Sterol biosynthesis
- Suberin biosynthesis
- Tricin biosynthesis
- UDP-N-acetylgalactosamine biosynthesis
- Wighteone and luteone biosynthesis

Members (sub-pathways included) (115): Psat0s1030g0080, Psat0s1058g0160, Psat0s1058g0200, Psat0s106g0040, Psat0s1281g0080, Psat0s1389g0200, Psat0s1389g0240, Psat0s1926g0200, Psat0s2935g0040, Psat0s3155g0040, Psat0s3229g0120, Psat0s3314g0080, Psat0s3469g0080, Psat0s3527g0120, Psat0s3798g0120, Psat0s3938g0040, Psat0s401g0040, Psat0s4437g0080, Psat0s4534g0080, Psat1g006600, Psat1g007200, Psat1g015080, Psat1g032480, Psat1g039080, Psat1g046920, Psat1g056840, Psat1g134840, Psat1g172160, Psat1g175160, Psat1g191480, Psat1g222880, Psat2g001960, Psat2g003160, Psat2g044520, Psat2g050720, Psat2g064680, Psat2g145200, Psat2g146800, Psat2g158080, Psat2g158280, Psat2g167360, Psat2g174720, Psat2g180800, Psat2g181320, Psat2g188920, Psat3g010600, Psat3g023040, Psat3g023120, Psat3g033280, Psat3g040960, Psat3g041080, Psat3g057520, Psat3g057560, Psat3g069000, Psat3g072160, Psat3g077160, Psat3g078040, Psat3g081920, Psat3g138120, Psat3g159880, Psat3g199080, Psat4g011560, Psat4g047360, Psat4g050200, Psat4g058160, Psat4g072800, Psat4g097880, Psat4g099800, Psat4g099840, Psat4g100080, Psat4g104320, Psat4g121640, Psat4g148800, Psat4g148840, Psat4g158680, Psat4g168720, Psat4g228800, Psat5g011680, Psat5g089120, Psat5g201640, Psat5g210200, Psat5g241840, Psat5g262840, Psat5g289600, Psat5g304880, Psat5g308360, Psat6g027920, Psat6g072360, Psat6g077400, Psat6g078920, Psat6g110040, Psat6g147000, Psat6g182520, Psat6g210960, Psat6g219040, Psat6g231280, Psat7g050440, Psat7g052840, Psat7g100320, Psat7g117360, Psat7g117880, Psat7g118080, Psat7g142840, Psat7g142880, Psat7g182120, Psat7g186320, Psat7g204120, Psat7g204320, Psat7g220160, Psat7g220280, Psat7g224680, Psat7g237240, Psat7g260040, Psat7g262560, Psat7g263280